# Fructose and mannose metabolism - Yersinia similis
KEGG pathway ysi00051
Organism: Yersinia similis (Prokaryotes > Bacteria > Enterobacteria > Yersinia)
Derived from the reference map by orthology, which does not show that the pathway is active here.
Class: Metabolism > Carbohydrate metabolism

GDP-Man biosynthesis, Fru-6P => GDP-Man (module M01000, complete in this genome)
1) D-Fructose 6-phosphate <=> D-Mannose 6-phosphate. D-Mannose 6-phosphate <=> D-Fructose 6-phosphate (R00772, EC 5.3.1.8). Catalysed by mannose-6-phosphate isomerase: BF17_19975.
2) D-Mannose 6-phosphate <=> D-Mannose 1-phosphate (R01818, EC 5.4.2.8). Catalysed by phosphomannomutase: BF17_21990.
3) D-Mannose 1-phosphate => GDP-mannose. GTP + D-Mannose 1-phosphate <=> Diphosphate + GDP-mannose (R00885, EC 2.7.7.13). Catalysed by mannose-1-phosphate guanylyltransferase: cpsB (BF17_13450).

Further reactions
* GDP-mannose => GDP-4-dehydro-6-deoxy-D-mannose. GDP-mannose <=> GDP-4-dehydro-6-deoxy-D-mannose + H2O (R00888, EC 4.2.1.47). Catalysed by GDPmannose 4,6-dehydratase: BF17_13435.
* D-Fructose => D-Fructose 6-phosphate. ATP + D-Fructose <=> ADP + D-Fructose 6-phosphate (R00760, EC 2.7.1.4). Catalysed by fructokinase: BF17_12975.
* D-Fructose 6-phosphate => D-Fructose 1,6-bisphosphate. ATP + D-Fructose 6-phosphate <=> ADP + D-Fructose 1,6-bisphosphate (R00756, EC 2.7.1.11). Catalysed by 6-phosphofructokinase 1: BF17_08315.
* D-Fructose 1,6-bisphosphate => D-Fructose 6-phosphate. D-Fructose 1,6-bisphosphate + H2O <=> D-Fructose 6-phosphate + Orthophosphate (R00762, EC 3.1.3.11). Catalysed by fructose-1,6-bisphosphatase II: BF17_08345; fructose-1,6-bisphosphatase I: BF17_10500.
* D-Fructose 1,6-bisphosphate <=> D-Glyceraldehyde 3-phosphate. D-Fructose 1,6-bisphosphate <=> Glycerone phosphate + D-Glyceraldehyde 3-phosphate (R01068, EC 4.1.2.13). Catalysed by fructose-bisphosphate aldolase, class II: BF17_02280.
* D-Glyceraldehyde 3-phosphate <=> Glycerone phosphate (R01015, EC 5.3.1.1). Catalysed by triosephosphate isomerase (TIM): BF17_08325.
* D-Fructose 1-phosphate <=> Glycerone phosphate + D-Glyceraldehyde (R02568, EC 4.1.2.13). Catalysed by fructose-bisphosphate aldolase, class II: BF17_02280.
* D-Fructose 1-phosphate => D-Fructose 1,6-bisphosphate. ATP + D-Fructose 1-phosphate <=> ADP + D-Fructose 1,6-bisphosphate (R13203, EC 2.7.1.56). Catalysed by 1-phosphofructokinase: fruK (BF17_15645).
* D-Fructose => D-Fructose 1-phosphate. Protein N(pi)-phospho-L-histidine + D-Fructose <=> Protein histidine + D-Fructose 1-phosphate (R03232, EC 2.7.1.202). Catalysed by fructose PTS system EIIBC or EIIC component: BF17_15650.
* D-Mannose => D-Mannose 6-phosphate. Protein N(pi)-phospho-L-histidine + D-Mannose <=> Protein histidine + D-Mannose 6-phosphate (R02630, EC 2.7.1.191). Catalysed by mannose PTS system EIIAB component: BF17_17460; mannose PTS system EIIC component: BF17_17455; mannose PTS system EIID component: BF17_17450.
* L-Rhamnose <=> L-Rhamnulose (R02437, EC 5.3.1.14). Catalysed by L-rhamnose isomerase: BF17_10065.
* L-Rhamnulose => L-Rhamnulose 1-phosphate. ATP + L-Rhamnulose <=> ADP + L-Rhamnulose 1-phosphate (R03014, EC 2.7.1.5). Catalysed by rhamnulokinase: BF17_10070.
* L-Rhamnulose 1-phosphate => (S)-Lactaldehyde + Glycerone phosphate. L-Rhamnulose 1-phosphate <=> Glycerone phosphate + (S)-Lactaldehyde (R02263, EC 4.1.2.19). Catalysed by rhamnulose-1-phosphate aldolase: BF17_10060.
* 2,4-Diketo-3-deoxy-L-fuconate => (S)-Lactate. 2,4-Diketo-3-deoxy-L-fuconate + H2O <=> (S)-Lactate + Pyruvate (R10691, EC 3.7.1.26). Catalysed by 2,4-didehydro-3-deoxy-L-rhamnonate hydrolase: BF17_17245.
* alpha-D-Glucose <=> D-Fructose (R00878, EC 5.3.1.5). Catalysed by xylose isomerase: BF17_07365.
* D-Allose 6-phosphate <=> D-Allulose 6-phosphate (R09030, EC 5.3.1.6). Catalysed by ribose 5-phosphate isomerase B: BF17_12240.
* L-Fuconate => 2-Dehydro-3-deoxy-L-fuconate. L-Fuconate <=> 2-Dehydro-3-deoxy-L-fuconate + H2O (R03688, EC 4.2.1.68). Catalysed by L-fuconate dehydratase: BF17_17250.
* 2-Dehydro-3-deoxy-L-fuconate => 2,4-Diketo-3-deoxy-L-fuconate. 2-Dehydro-3-deoxy-L-fuconate + NAD+ <=> 2,4-Diketo-3-deoxy-L-fuconate + NADH + H+ (R10690, EC 1.1.1.434). Catalysed by 2-dehydro-3-deoxy-L-fuconate 4-dehydrogenase: BF17_17240.
* D-Mannitol 1-phosphate <=> D-Fructose 6-phosphate. D-Mannitol 1-phosphate + NAD+ <=> D-Fructose 6-phosphate + NADH + H+ (R00758, EC 1.1.1.17). Catalysed by mannitol-1-phosphate 5-dehydrogenase: BF17_07520.
* Mannitol <=> D-Fructose. Mannitol + NAD+ <=> D-Fructose + NADH + H+ (R00868, EC 1.1.1.11). Catalysed by D-arabinitol 4-dehydrogenase: BF17_20285.
* D-Mannitol 1-phosphate <=> Mannitol. D-Mannitol 1-phosphate + H2O <=> Mannitol + Orthophosphate (R02167, EC 3.1.3.22). Catalysed by mannitol-1-/sugar-/sorbitol-6-phosphatase: BF17_22420; mannitol-1-/sugar-/sorbitol-6-/2-deoxyglucose-6-phosphatase: BF17_20900.
* Mannitol => D-Mannitol 1-phosphate. Protein N(pi)-phospho-L-histidine + Mannitol <=> Protein histidine + D-Mannitol 1-phosphate (R02704, EC 2.7.1.197). Catalysed by mannitol PTS system EIICBA or EIICB component: BF17_07525.

Compounds on the reference map, across all species
D-Fructose 6-phosphate; D-Fructose; GDP-mannose; Glycerone phosphate; D-Glyceraldehyde 3-phosphate; D-Mannose; (S)-Lactate; L-Sorbose; alpha-D-Glucose; D-Mannose 6-phosphate; GDP-L-fucose; D-Fructose 1,6-bisphosphate; Mannitol; (S)-Lactaldehyde; Mannan; L-Rhamnose; D-Glyceraldehyde; D-Mannose 1-phosphate; D-Mannitol 1-phosphate; beta-D-Fructose 2,6-bisphosphate; D-Sorbitol; L-Rhamnulose; GDP-D-mannuronate; L-Fucose; D-Fructose 1-phosphate; Sorbitol 6-phosphate; L-Fuculose 1-phosphate; L-Rhamnulose 1-phosphate; GDP-4-dehydro-6-deoxy-D-mannose; Fructan; D-Allose; L-Fuconate; L-Fuculose; (Alginate)n; L-Rhamnonate; L-Rhamnofuranose; 1,4-beta-D-Mannan; Sorbose 1-phosphate; D-Allose 6-phosphate; GDP-6-deoxy-D-talose; L-Fucose 1-phosphate; L-Rhamnono-1,4-lactone; GDP-6-deoxy-D-mannose; beta-D-Fructose 2-phosphate; 2-Dehydro-3-deoxy-L-fuconate; 2-Dehydro-3-deoxy-L-rhamnonate; (beta-D-Mannuronate)n; Oligouronide with 4-deoxy-alpha-L-erythro-hex-4-enopyranuronosyl group; ADP-mannose; 2-(alpha-D-Mannosyl)-3-phosphoglycerate; 2-O-(alpha-D-Mannosyl)-D-glycerate; L-Fucono-1,5-lactone; D-Allulose 6-phosphate; 2,4-Diketo-3-deoxy-L-fuconate; beta-L-Fucopyranose

Modules complete in this genome
* GDP-Man biosynthesis, Fru-6P => GDP-Man (M01000)

Related pathways
* Glycolysis / Gluconeogenesis; Galactose metabolism; Ascorbate and aldarate metabolism; Amino sugar and nucleotide sugar metabolism; Pyruvate metabolism
